One subsystem of ecHumanGEM (ecModels, model), a genome-scale metabolic model of Homo sapiens: 326 reactions and 21 genes (part 5 of 6).

- 3.0525e-06 prot_P43235 [cytosol] + pmet_HMR_5284 [lysosome] => 266 ADP [lysosome] + 23 alanine [lysosome] + 17 arginine [lysosome] + 5 asparagine [lysosome] + 16 aspartate [lysosome] + 30 glutamate [lysosome] + 19 glutamine [lysosome] + 11 glycine [lysosome] + 273 H+ [lysosome] + 6 histidine [lysosome] + 41 leucine [lysosome] + 22 lysine [lysosome] + 4 methionine [lysosome] + 8 phenylalanine [lysosome] + 266 Pi [lysosome] + 10 proline [lysosome] + 16 serine [lysosome] + 12 threonine [lysosome] + 5 tryptophan [lysosome] + 7 tyrosine [lysosome] + 15 valine [lysosome]. (No11), encoded by CTSK.
- 6.3131e-06 prot_P25774 [cytosol] + pmet_HMR_5284 [lysosome] => 266 ADP [lysosome] + 23 alanine [lysosome] + 17 arginine [lysosome] + 5 asparagine [lysosome] + 16 aspartate [lysosome] + 30 glutamate [lysosome] + 19 glutamine [lysosome] + 11 glycine [lysosome] + 273 H+ [lysosome] + 6 histidine [lysosome] + 41 leucine [lysosome] + 22 lysine [lysosome] + 4 methionine [lysosome] + 8 phenylalanine [lysosome] + 266 Pi [lysosome] + 10 proline [lysosome] + 16 serine [lysosome] + 12 threonine [lysosome] + 5 tryptophan [lysosome] + 7 tyrosine [lysosome] + 15 valine [lysosome]. (No12), encoded by CTSS.
- 7.6313e-07 prot_P07858 [cytosol] + pmet_HMR_5284 [lysosome] => 266 ADP [lysosome] + 23 alanine [lysosome] + 17 arginine [lysosome] + 5 asparagine [lysosome] + 16 aspartate [lysosome] + 30 glutamate [lysosome] + 19 glutamine [lysosome] + 11 glycine [lysosome] + 273 H+ [lysosome] + 6 histidine [lysosome] + 41 leucine [lysosome] + 22 lysine [lysosome] + 4 methionine [lysosome] + 8 phenylalanine [lysosome] + 266 Pi [lysosome] + 10 proline [lysosome] + 16 serine [lysosome] + 12 threonine [lysosome] + 5 tryptophan [lysosome] + 7 tyrosine [lysosome] + 15 valine [lysosome]. (No13), encoded by CTSB.
- 6.6677e-06 prot_O14773 [cytosol] + pmet_HMR_5284 [lysosome] => 266 ADP [lysosome] + 23 alanine [lysosome] + 17 arginine [lysosome] + 5 asparagine [lysosome] + 16 aspartate [lysosome] + 30 glutamate [lysosome] + 19 glutamine [lysosome] + 11 glycine [lysosome] + 273 H+ [lysosome] + 6 histidine [lysosome] + 41 leucine [lysosome] + 22 lysine [lysosome] + 4 methionine [lysosome] + 8 phenylalanine [lysosome] + 266 Pi [lysosome] + 10 proline [lysosome] + 16 serine [lysosome] + 12 threonine [lysosome] + 5 tryptophan [lysosome] + 7 tyrosine [lysosome] + 15 valine [lysosome]. (No14), encoded by TPP1.
- 7.6313e-07 prot_P56202 [cytosol] + pmet_HMR_5284 [lysosome] => 266 ADP [lysosome] + 23 alanine [lysosome] + 17 arginine [lysosome] + 5 asparagine [lysosome] + 16 aspartate [lysosome] + 30 glutamate [lysosome] + 19 glutamine [lysosome] + 11 glycine [lysosome] + 273 H+ [lysosome] + 6 histidine [lysosome] + 41 leucine [lysosome] + 22 lysine [lysosome] + 4 methionine [lysosome] + 8 phenylalanine [lysosome] + 266 Pi [lysosome] + 10 proline [lysosome] + 16 serine [lysosome] + 12 threonine [lysosome] + 5 tryptophan [lysosome] + 7 tyrosine [lysosome] + 15 valine [lysosome]. (No15), encoded by CTSW.
- 9.5785e-05 prot_Q9UBX1 [cytosol] + pmet_HMR_5284 [lysosome] => 266 ADP [lysosome] + 23 alanine [lysosome] + 17 arginine [lysosome] + 5 asparagine [lysosome] + 16 aspartate [lysosome] + 30 glutamate [lysosome] + 19 glutamine [lysosome] + 11 glycine [lysosome] + 273 H+ [lysosome] + 6 histidine [lysosome] + 41 leucine [lysosome] + 22 lysine [lysosome] + 4 methionine [lysosome] + 8 phenylalanine [lysosome] + 266 Pi [lysosome] + 10 proline [lysosome] + 16 serine [lysosome] + 12 threonine [lysosome] + 5 tryptophan [lysosome] + 7 tyrosine [lysosome] + 15 valine [lysosome]. (No16), encoded by CTSF.
- 7.716e-07 prot_P14091 [cytosol] + pmet_HMR_5284 [lysosome] => 266 ADP [lysosome] + 23 alanine [lysosome] + 17 arginine [lysosome] + 5 asparagine [lysosome] + 16 aspartate [lysosome] + 30 glutamate [lysosome] + 19 glutamine [lysosome] + 11 glycine [lysosome] + 273 H+ [lysosome] + 6 histidine [lysosome] + 41 leucine [lysosome] + 22 lysine [lysosome] + 4 methionine [lysosome] + 8 phenylalanine [lysosome] + 266 Pi [lysosome] + 10 proline [lysosome] + 16 serine [lysosome] + 12 threonine [lysosome] + 5 tryptophan [lysosome] + 7 tyrosine [lysosome] + 15 valine [lysosome]. (No17), encoded by CTSE.
- 7.6313e-07 prot_P43234 [cytosol] + pmet_HMR_5284 [lysosome] => 266 ADP [lysosome] + 23 alanine [lysosome] + 17 arginine [lysosome] + 5 asparagine [lysosome] + 16 aspartate [lysosome] + 30 glutamate [lysosome] + 19 glutamine [lysosome] + 11 glycine [lysosome] + 273 H+ [lysosome] + 6 histidine [lysosome] + 41 leucine [lysosome] + 22 lysine [lysosome] + 4 methionine [lysosome] + 8 phenylalanine [lysosome] + 266 Pi [lysosome] + 10 proline [lysosome] + 16 serine [lysosome] + 12 threonine [lysosome] + 5 tryptophan [lysosome] + 7 tyrosine [lysosome] + 15 valine [lysosome]. (No18), encoded by CTSO.
- 284 ATP + 568 H2O + STAR => pmet_HMR_5285 in the lysosome. (arm), encoded by CTSA or CTSG or LGMN or CTSZ or CTSH or CTSC or CTSD or NAPSA or CTSL or CTSV or CTSK or CTSS or CTSB or TPP1 or CTSW or CTSF or CTSE or CTSO.
- 1.5632e-07 prot_P10619 [cytosol] + pmet_HMR_5285 [lysosome] => 284 ADP [lysosome] + 21 alanine [lysosome] + 20 arginine [lysosome] + 11 asparagine [lysosome] + 10 aspartate [lysosome] + 5 cysteine [lysosome] + 22 glutamate [lysosome] + 17 glutamine [lysosome] + 21 glycine [lysosome] + 277 H+ [lysosome] + 6 histidine [lysosome] + 10 isoleucine [lysosome] + 31 leucine [lysosome] + 19 lysine [lysosome] + 12 methionine [lysosome] + 6 phenylalanine [lysosome] + 284 Pi [lysosome] + 12 proline [lysosome] + 20 serine [lysosome] + 12 threonine [lysosome] + 5 tryptophan [lysosome] + 4 tyrosine [lysosome] + 21 valine [lysosome]. (No1), encoded by CTSA.
- 2.7778e-06 prot_P08311 [cytosol] + pmet_HMR_5285 [lysosome] => 284 ADP [lysosome] + 21 alanine [lysosome] + 20 arginine [lysosome] + 11 asparagine [lysosome] + 10 aspartate [lysosome] + 5 cysteine [lysosome] + 22 glutamate [lysosome] + 17 glutamine [lysosome] + 21 glycine [lysosome] + 277 H+ [lysosome] + 6 histidine [lysosome] + 10 isoleucine [lysosome] + 31 leucine [lysosome] + 19 lysine [lysosome] + 12 methionine [lysosome] + 6 phenylalanine [lysosome] + 284 Pi [lysosome] + 12 proline [lysosome] + 20 serine [lysosome] + 12 threonine [lysosome] + 5 tryptophan [lysosome] + 4 tyrosine [lysosome] + 21 valine [lysosome]. (No2), encoded by CTSG.
- 6.0386e-06 prot_Q99538 [cytosol] + pmet_HMR_5285 [lysosome] => 284 ADP [lysosome] + 21 alanine [lysosome] + 20 arginine [lysosome] + 11 asparagine [lysosome] + 10 aspartate [lysosome] + 5 cysteine [lysosome] + 22 glutamate [lysosome] + 17 glutamine [lysosome] + 21 glycine [lysosome] + 277 H+ [lysosome] + 6 histidine [lysosome] + 10 isoleucine [lysosome] + 31 leucine [lysosome] + 19 lysine [lysosome] + 12 methionine [lysosome] + 6 phenylalanine [lysosome] + 284 Pi [lysosome] + 12 proline [lysosome] + 20 serine [lysosome] + 12 threonine [lysosome] + 5 tryptophan [lysosome] + 4 tyrosine [lysosome] + 21 valine [lysosome]. (No3), encoded by LGMN.
- 4.5687e-05 prot_Q9UBR2 [cytosol] + pmet_HMR_5285 [lysosome] => 284 ADP [lysosome] + 21 alanine [lysosome] + 20 arginine [lysosome] + 11 asparagine [lysosome] + 10 aspartate [lysosome] + 5 cysteine [lysosome] + 22 glutamate [lysosome] + 17 glutamine [lysosome] + 21 glycine [lysosome] + 277 H+ [lysosome] + 6 histidine [lysosome] + 10 isoleucine [lysosome] + 31 leucine [lysosome] + 19 lysine [lysosome] + 12 methionine [lysosome] + 6 phenylalanine [lysosome] + 284 Pi [lysosome] + 12 proline [lysosome] + 20 serine [lysosome] + 12 threonine [lysosome] + 5 tryptophan [lysosome] + 4 tyrosine [lysosome] + 21 valine [lysosome]. (No4), encoded by CTSZ.
- 0.00010979 prot_P09668 [cytosol] + pmet_HMR_5285 [lysosome] => 284 ADP [lysosome] + 21 alanine [lysosome] + 20 arginine [lysosome] + 11 asparagine [lysosome] + 10 aspartate [lysosome] + 5 cysteine [lysosome] + 22 glutamate [lysosome] + 17 glutamine [lysosome] + 21 glycine [lysosome] + 277 H+ [lysosome] + 6 histidine [lysosome] + 10 isoleucine [lysosome] + 31 leucine [lysosome] + 19 lysine [lysosome] + 12 methionine [lysosome] + 6 phenylalanine [lysosome] + 284 Pi [lysosome] + 12 proline [lysosome] + 20 serine [lysosome] + 12 threonine [lysosome] + 5 tryptophan [lysosome] + 4 tyrosine [lysosome] + 21 valine [lysosome]. (No5), encoded by CTSH.
- 9.4805e-07 prot_P53634 [cytosol] + pmet_HMR_5285 [lysosome] => 284 ADP [lysosome] + 21 alanine [lysosome] + 20 arginine [lysosome] + 11 asparagine [lysosome] + 10 aspartate [lysosome] + 5 cysteine [lysosome] + 22 glutamate [lysosome] + 17 glutamine [lysosome] + 21 glycine [lysosome] + 277 H+ [lysosome] + 6 histidine [lysosome] + 10 isoleucine [lysosome] + 31 leucine [lysosome] + 19 lysine [lysosome] + 12 methionine [lysosome] + 6 phenylalanine [lysosome] + 284 Pi [lysosome] + 12 proline [lysosome] + 20 serine [lysosome] + 12 threonine [lysosome] + 5 tryptophan [lysosome] + 4 tyrosine [lysosome] + 21 valine [lysosome]. (No6), encoded by CTSC.
- 8.8464e-06 prot_P07339 [cytosol] + pmet_HMR_5285 [lysosome] => 284 ADP [lysosome] + 21 alanine [lysosome] + 20 arginine [lysosome] + 11 asparagine [lysosome] + 10 aspartate [lysosome] + 5 cysteine [lysosome] + 22 glutamate [lysosome] + 17 glutamine [lysosome] + 21 glycine [lysosome] + 277 H+ [lysosome] + 6 histidine [lysosome] + 10 isoleucine [lysosome] + 31 leucine [lysosome] + 19 lysine [lysosome] + 12 methionine [lysosome] + 6 phenylalanine [lysosome] + 284 Pi [lysosome] + 12 proline [lysosome] + 20 serine [lysosome] + 12 threonine [lysosome] + 5 tryptophan [lysosome] + 4 tyrosine [lysosome] + 21 valine [lysosome]. (No7), encoded by CTSD.
- 7.716e-07 prot_O96009 [cytosol] + pmet_HMR_5285 [lysosome] => 284 ADP [lysosome] + 21 alanine [lysosome] + 20 arginine [lysosome] + 11 asparagine [lysosome] + 10 aspartate [lysosome] + 5 cysteine [lysosome] + 22 glutamate [lysosome] + 17 glutamine [lysosome] + 21 glycine [lysosome] + 277 H+ [lysosome] + 6 histidine [lysosome] + 10 isoleucine [lysosome] + 31 leucine [lysosome] + 19 lysine [lysosome] + 12 methionine [lysosome] + 6 phenylalanine [lysosome] + 284 Pi [lysosome] + 12 proline [lysosome] + 20 serine [lysosome] + 12 threonine [lysosome] + 5 tryptophan [lysosome] + 4 tyrosine [lysosome] + 21 valine [lysosome]. (No8), encoded by NAPSA.
- 5.5556e-06 prot_P07711 [cytosol] + pmet_HMR_5285 [lysosome] => 284 ADP [lysosome] + 21 alanine [lysosome] + 20 arginine [lysosome] + 11 asparagine [lysosome] + 10 aspartate [lysosome] + 5 cysteine [lysosome] + 22 glutamate [lysosome] + 17 glutamine [lysosome] + 21 glycine [lysosome] + 277 H+ [lysosome] + 6 histidine [lysosome] + 10 isoleucine [lysosome] + 31 leucine [lysosome] + 19 lysine [lysosome] + 12 methionine [lysosome] + 6 phenylalanine [lysosome] + 284 Pi [lysosome] + 12 proline [lysosome] + 20 serine [lysosome] + 12 threonine [lysosome] + 5 tryptophan [lysosome] + 4 tyrosine [lysosome] + 21 valine [lysosome]. (No9), encoded by CTSL.
- 1.7806e-06 prot_O60911 [cytosol] + pmet_HMR_5285 [lysosome] => 284 ADP [lysosome] + 21 alanine [lysosome] + 20 arginine [lysosome] + 11 asparagine [lysosome] + 10 aspartate [lysosome] + 5 cysteine [lysosome] + 22 glutamate [lysosome] + 17 glutamine [lysosome] + 21 glycine [lysosome] + 277 H+ [lysosome] + 6 histidine [lysosome] + 10 isoleucine [lysosome] + 31 leucine [lysosome] + 19 lysine [lysosome] + 12 methionine [lysosome] + 6 phenylalanine [lysosome] + 284 Pi [lysosome] + 12 proline [lysosome] + 20 serine [lysosome] + 12 threonine [lysosome] + 5 tryptophan [lysosome] + 4 tyrosine [lysosome] + 21 valine [lysosome]. (No10), encoded by CTSV.
- 3.0525e-06 prot_P43235 [cytosol] + pmet_HMR_5285 [lysosome] => 284 ADP [lysosome] + 21 alanine [lysosome] + 20 arginine [lysosome] + 11 asparagine [lysosome] + 10 aspartate [lysosome] + 5 cysteine [lysosome] + 22 glutamate [lysosome] + 17 glutamine [lysosome] + 21 glycine [lysosome] + 277 H+ [lysosome] + 6 histidine [lysosome] + 10 isoleucine [lysosome] + 31 leucine [lysosome] + 19 lysine [lysosome] + 12 methionine [lysosome] + 6 phenylalanine [lysosome] + 284 Pi [lysosome] + 12 proline [lysosome] + 20 serine [lysosome] + 12 threonine [lysosome] + 5 tryptophan [lysosome] + 4 tyrosine [lysosome] + 21 valine [lysosome]. (No11), encoded by CTSK.
- 6.3131e-06 prot_P25774 [cytosol] + pmet_HMR_5285 [lysosome] => 284 ADP [lysosome] + 21 alanine [lysosome] + 20 arginine [lysosome] + 11 asparagine [lysosome] + 10 aspartate [lysosome] + 5 cysteine [lysosome] + 22 glutamate [lysosome] + 17 glutamine [lysosome] + 21 glycine [lysosome] + 277 H+ [lysosome] + 6 histidine [lysosome] + 10 isoleucine [lysosome] + 31 leucine [lysosome] + 19 lysine [lysosome] + 12 methionine [lysosome] + 6 phenylalanine [lysosome] + 284 Pi [lysosome] + 12 proline [lysosome] + 20 serine [lysosome] + 12 threonine [lysosome] + 5 tryptophan [lysosome] + 4 tyrosine [lysosome] + 21 valine [lysosome]. (No12), encoded by CTSS.
- 7.6313e-07 prot_P07858 [cytosol] + pmet_HMR_5285 [lysosome] => 284 ADP [lysosome] + 21 alanine [lysosome] + 20 arginine [lysosome] + 11 asparagine [lysosome] + 10 aspartate [lysosome] + 5 cysteine [lysosome] + 22 glutamate [lysosome] + 17 glutamine [lysosome] + 21 glycine [lysosome] + 277 H+ [lysosome] + 6 histidine [lysosome] + 10 isoleucine [lysosome] + 31 leucine [lysosome] + 19 lysine [lysosome] + 12 methionine [lysosome] + 6 phenylalanine [lysosome] + 284 Pi [lysosome] + 12 proline [lysosome] + 20 serine [lysosome] + 12 threonine [lysosome] + 5 tryptophan [lysosome] + 4 tyrosine [lysosome] + 21 valine [lysosome]. (No13), encoded by CTSB.
- 6.6677e-06 prot_O14773 [cytosol] + pmet_HMR_5285 [lysosome] => 284 ADP [lysosome] + 21 alanine [lysosome] + 20 arginine [lysosome] + 11 asparagine [lysosome] + 10 aspartate [lysosome] + 5 cysteine [lysosome] + 22 glutamate [lysosome] + 17 glutamine [lysosome] + 21 glycine [lysosome] + 277 H+ [lysosome] + 6 histidine [lysosome] + 10 isoleucine [lysosome] + 31 leucine [lysosome] + 19 lysine [lysosome] + 12 methionine [lysosome] + 6 phenylalanine [lysosome] + 284 Pi [lysosome] + 12 proline [lysosome] + 20 serine [lysosome] + 12 threonine [lysosome] + 5 tryptophan [lysosome] + 4 tyrosine [lysosome] + 21 valine [lysosome]. (No14), encoded by TPP1.
- 7.6313e-07 prot_P56202 [cytosol] + pmet_HMR_5285 [lysosome] => 284 ADP [lysosome] + 21 alanine [lysosome] + 20 arginine [lysosome] + 11 asparagine [lysosome] + 10 aspartate [lysosome] + 5 cysteine [lysosome] + 22 glutamate [lysosome] + 17 glutamine [lysosome] + 21 glycine [lysosome] + 277 H+ [lysosome] + 6 histidine [lysosome] + 10 isoleucine [lysosome] + 31 leucine [lysosome] + 19 lysine [lysosome] + 12 methionine [lysosome] + 6 phenylalanine [lysosome] + 284 Pi [lysosome] + 12 proline [lysosome] + 20 serine [lysosome] + 12 threonine [lysosome] + 5 tryptophan [lysosome] + 4 tyrosine [lysosome] + 21 valine [lysosome]. (No15), encoded by CTSW.
- 9.5785e-05 prot_Q9UBX1 [cytosol] + pmet_HMR_5285 [lysosome] => 284 ADP [lysosome] + 21 alanine [lysosome] + 20 arginine [lysosome] + 11 asparagine [lysosome] + 10 aspartate [lysosome] + 5 cysteine [lysosome] + 22 glutamate [lysosome] + 17 glutamine [lysosome] + 21 glycine [lysosome] + 277 H+ [lysosome] + 6 histidine [lysosome] + 10 isoleucine [lysosome] + 31 leucine [lysosome] + 19 lysine [lysosome] + 12 methionine [lysosome] + 6 phenylalanine [lysosome] + 284 Pi [lysosome] + 12 proline [lysosome] + 20 serine [lysosome] + 12 threonine [lysosome] + 5 tryptophan [lysosome] + 4 tyrosine [lysosome] + 21 valine [lysosome]. (No16), encoded by CTSF.
- 7.716e-07 prot_P14091 [cytosol] + pmet_HMR_5285 [lysosome] => 284 ADP [lysosome] + 21 alanine [lysosome] + 20 arginine [lysosome] + 11 asparagine [lysosome] + 10 aspartate [lysosome] + 5 cysteine [lysosome] + 22 glutamate [lysosome] + 17 glutamine [lysosome] + 21 glycine [lysosome] + 277 H+ [lysosome] + 6 histidine [lysosome] + 10 isoleucine [lysosome] + 31 leucine [lysosome] + 19 lysine [lysosome] + 12 methionine [lysosome] + 6 phenylalanine [lysosome] + 284 Pi [lysosome] + 12 proline [lysosome] + 20 serine [lysosome] + 12 threonine [lysosome] + 5 tryptophan [lysosome] + 4 tyrosine [lysosome] + 21 valine [lysosome]. (No17), encoded by CTSE.
- 7.6313e-07 prot_P43234 [cytosol] + pmet_HMR_5285 [lysosome] => 284 ADP [lysosome] + 21 alanine [lysosome] + 20 arginine [lysosome] + 11 asparagine [lysosome] + 10 aspartate [lysosome] + 5 cysteine [lysosome] + 22 glutamate [lysosome] + 17 glutamine [lysosome] + 21 glycine [lysosome] + 277 H+ [lysosome] + 6 histidine [lysosome] + 10 isoleucine [lysosome] + 31 leucine [lysosome] + 19 lysine [lysosome] + 12 methionine [lysosome] + 6 phenylalanine [lysosome] + 284 Pi [lysosome] + 12 proline [lysosome] + 20 serine [lysosome] + 12 threonine [lysosome] + 5 tryptophan [lysosome] + 4 tyrosine [lysosome] + 21 valine [lysosome]. (No18), encoded by CTSO.
- 192 ATP + GM2A + 384 H2O => pmet_HMR_5286 in the lysosome. (arm), encoded by CTSA or CTSG or LGMN or CTSZ or CTSH or CTSC or CTSD or NAPSA or CTSL or CTSV or CTSK or CTSS or CTSB or TPP1 or CTSW or CTSF or CTSE or CTSO.
- 1.5632e-07 prot_P10619 [cytosol] + pmet_HMR_5286 [lysosome] => 192 ADP [lysosome] + 10 alanine [lysosome] + 4 arginine [lysosome] + 3 asparagine [lysosome] + 9 aspartate [lysosome] + 8 cysteine [lysosome] + 11 glutamate [lysosome] + 4 glutamine [lysosome] + 13 glycine [lysosome] + 197 H+ [lysosome] + 3 histidine [lysosome] + 12 isoleucine [lysosome] + 28 leucine [lysosome] + 11 lysine [lysosome] + 4 methionine [lysosome] + 5 phenylalanine [lysosome] + 192 Pi [lysosome] + 19 proline [lysosome] + 20 serine [lysosome] + 10 threonine [lysosome] + 3 tryptophan [lysosome] + 4 tyrosine [lysosome] + 12 valine [lysosome]. (No1), encoded by CTSA.
- 2.7778e-06 prot_P08311 [cytosol] + pmet_HMR_5286 [lysosome] => 192 ADP [lysosome] + 10 alanine [lysosome] + 4 arginine [lysosome] + 3 asparagine [lysosome] + 9 aspartate [lysosome] + 8 cysteine [lysosome] + 11 glutamate [lysosome] + 4 glutamine [lysosome] + 13 glycine [lysosome] + 197 H+ [lysosome] + 3 histidine [lysosome] + 12 isoleucine [lysosome] + 28 leucine [lysosome] + 11 lysine [lysosome] + 4 methionine [lysosome] + 5 phenylalanine [lysosome] + 192 Pi [lysosome] + 19 proline [lysosome] + 20 serine [lysosome] + 10 threonine [lysosome] + 3 tryptophan [lysosome] + 4 tyrosine [lysosome] + 12 valine [lysosome]. (No2), encoded by CTSG.
- 6.0386e-06 prot_Q99538 [cytosol] + pmet_HMR_5286 [lysosome] => 192 ADP [lysosome] + 10 alanine [lysosome] + 4 arginine [lysosome] + 3 asparagine [lysosome] + 9 aspartate [lysosome] + 8 cysteine [lysosome] + 11 glutamate [lysosome] + 4 glutamine [lysosome] + 13 glycine [lysosome] + 197 H+ [lysosome] + 3 histidine [lysosome] + 12 isoleucine [lysosome] + 28 leucine [lysosome] + 11 lysine [lysosome] + 4 methionine [lysosome] + 5 phenylalanine [lysosome] + 192 Pi [lysosome] + 19 proline [lysosome] + 20 serine [lysosome] + 10 threonine [lysosome] + 3 tryptophan [lysosome] + 4 tyrosine [lysosome] + 12 valine [lysosome]. (No3), encoded by LGMN.
- 4.5687e-05 prot_Q9UBR2 [cytosol] + pmet_HMR_5286 [lysosome] => 192 ADP [lysosome] + 10 alanine [lysosome] + 4 arginine [lysosome] + 3 asparagine [lysosome] + 9 aspartate [lysosome] + 8 cysteine [lysosome] + 11 glutamate [lysosome] + 4 glutamine [lysosome] + 13 glycine [lysosome] + 197 H+ [lysosome] + 3 histidine [lysosome] + 12 isoleucine [lysosome] + 28 leucine [lysosome] + 11 lysine [lysosome] + 4 methionine [lysosome] + 5 phenylalanine [lysosome] + 192 Pi [lysosome] + 19 proline [lysosome] + 20 serine [lysosome] + 10 threonine [lysosome] + 3 tryptophan [lysosome] + 4 tyrosine [lysosome] + 12 valine [lysosome]. (No4), encoded by CTSZ.
- 0.00010979 prot_P09668 [cytosol] + pmet_HMR_5286 [lysosome] => 192 ADP [lysosome] + 10 alanine [lysosome] + 4 arginine [lysosome] + 3 asparagine [lysosome] + 9 aspartate [lysosome] + 8 cysteine [lysosome] + 11 glutamate [lysosome] + 4 glutamine [lysosome] + 13 glycine [lysosome] + 197 H+ [lysosome] + 3 histidine [lysosome] + 12 isoleucine [lysosome] + 28 leucine [lysosome] + 11 lysine [lysosome] + 4 methionine [lysosome] + 5 phenylalanine [lysosome] + 192 Pi [lysosome] + 19 proline [lysosome] + 20 serine [lysosome] + 10 threonine [lysosome] + 3 tryptophan [lysosome] + 4 tyrosine [lysosome] + 12 valine [lysosome]. (No5), encoded by CTSH.
- 9.4805e-07 prot_P53634 [cytosol] + pmet_HMR_5286 [lysosome] => 192 ADP [lysosome] + 10 alanine [lysosome] + 4 arginine [lysosome] + 3 asparagine [lysosome] + 9 aspartate [lysosome] + 8 cysteine [lysosome] + 11 glutamate [lysosome] + 4 glutamine [lysosome] + 13 glycine [lysosome] + 197 H+ [lysosome] + 3 histidine [lysosome] + 12 isoleucine [lysosome] + 28 leucine [lysosome] + 11 lysine [lysosome] + 4 methionine [lysosome] + 5 phenylalanine [lysosome] + 192 Pi [lysosome] + 19 proline [lysosome] + 20 serine [lysosome] + 10 threonine [lysosome] + 3 tryptophan [lysosome] + 4 tyrosine [lysosome] + 12 valine [lysosome]. (No6), encoded by CTSC.
- 8.8464e-06 prot_P07339 [cytosol] + pmet_HMR_5286 [lysosome] => 192 ADP [lysosome] + 10 alanine [lysosome] + 4 arginine [lysosome] + 3 asparagine [lysosome] + 9 aspartate [lysosome] + 8 cysteine [lysosome] + 11 glutamate [lysosome] + 4 glutamine [lysosome] + 13 glycine [lysosome] + 197 H+ [lysosome] + 3 histidine [lysosome] + 12 isoleucine [lysosome] + 28 leucine [lysosome] + 11 lysine [lysosome] + 4 methionine [lysosome] + 5 phenylalanine [lysosome] + 192 Pi [lysosome] + 19 proline [lysosome] + 20 serine [lysosome] + 10 threonine [lysosome] + 3 tryptophan [lysosome] + 4 tyrosine [lysosome] + 12 valine [lysosome]. (No7), encoded by CTSD.
- 7.716e-07 prot_O96009 [cytosol] + pmet_HMR_5286 [lysosome] => 192 ADP [lysosome] + 10 alanine [lysosome] + 4 arginine [lysosome] + 3 asparagine [lysosome] + 9 aspartate [lysosome] + 8 cysteine [lysosome] + 11 glutamate [lysosome] + 4 glutamine [lysosome] + 13 glycine [lysosome] + 197 H+ [lysosome] + 3 histidine [lysosome] + 12 isoleucine [lysosome] + 28 leucine [lysosome] + 11 lysine [lysosome] + 4 methionine [lysosome] + 5 phenylalanine [lysosome] + 192 Pi [lysosome] + 19 proline [lysosome] + 20 serine [lysosome] + 10 threonine [lysosome] + 3 tryptophan [lysosome] + 4 tyrosine [lysosome] + 12 valine [lysosome]. (No8), encoded by NAPSA.
- 5.5556e-06 prot_P07711 [cytosol] + pmet_HMR_5286 [lysosome] => 192 ADP [lysosome] + 10 alanine [lysosome] + 4 arginine [lysosome] + 3 asparagine [lysosome] + 9 aspartate [lysosome] + 8 cysteine [lysosome] + 11 glutamate [lysosome] + 4 glutamine [lysosome] + 13 glycine [lysosome] + 197 H+ [lysosome] + 3 histidine [lysosome] + 12 isoleucine [lysosome] + 28 leucine [lysosome] + 11 lysine [lysosome] + 4 methionine [lysosome] + 5 phenylalanine [lysosome] + 192 Pi [lysosome] + 19 proline [lysosome] + 20 serine [lysosome] + 10 threonine [lysosome] + 3 tryptophan [lysosome] + 4 tyrosine [lysosome] + 12 valine [lysosome]. (No9), encoded by CTSL.
- 1.7806e-06 prot_O60911 [cytosol] + pmet_HMR_5286 [lysosome] => 192 ADP [lysosome] + 10 alanine [lysosome] + 4 arginine [lysosome] + 3 asparagine [lysosome] + 9 aspartate [lysosome] + 8 cysteine [lysosome] + 11 glutamate [lysosome] + 4 glutamine [lysosome] + 13 glycine [lysosome] + 197 H+ [lysosome] + 3 histidine [lysosome] + 12 isoleucine [lysosome] + 28 leucine [lysosome] + 11 lysine [lysosome] + 4 methionine [lysosome] + 5 phenylalanine [lysosome] + 192 Pi [lysosome] + 19 proline [lysosome] + 20 serine [lysosome] + 10 threonine [lysosome] + 3 tryptophan [lysosome] + 4 tyrosine [lysosome] + 12 valine [lysosome]. (No10), encoded by CTSV.
- 3.0525e-06 prot_P43235 [cytosol] + pmet_HMR_5286 [lysosome] => 192 ADP [lysosome] + 10 alanine [lysosome] + 4 arginine [lysosome] + 3 asparagine [lysosome] + 9 aspartate [lysosome] + 8 cysteine [lysosome] + 11 glutamate [lysosome] + 4 glutamine [lysosome] + 13 glycine [lysosome] + 197 H+ [lysosome] + 3 histidine [lysosome] + 12 isoleucine [lysosome] + 28 leucine [lysosome] + 11 lysine [lysosome] + 4 methionine [lysosome] + 5 phenylalanine [lysosome] + 192 Pi [lysosome] + 19 proline [lysosome] + 20 serine [lysosome] + 10 threonine [lysosome] + 3 tryptophan [lysosome] + 4 tyrosine [lysosome] + 12 valine [lysosome]. (No11), encoded by CTSK.
- 6.3131e-06 prot_P25774 [cytosol] + pmet_HMR_5286 [lysosome] => 192 ADP [lysosome] + 10 alanine [lysosome] + 4 arginine [lysosome] + 3 asparagine [lysosome] + 9 aspartate [lysosome] + 8 cysteine [lysosome] + 11 glutamate [lysosome] + 4 glutamine [lysosome] + 13 glycine [lysosome] + 197 H+ [lysosome] + 3 histidine [lysosome] + 12 isoleucine [lysosome] + 28 leucine [lysosome] + 11 lysine [lysosome] + 4 methionine [lysosome] + 5 phenylalanine [lysosome] + 192 Pi [lysosome] + 19 proline [lysosome] + 20 serine [lysosome] + 10 threonine [lysosome] + 3 tryptophan [lysosome] + 4 tyrosine [lysosome] + 12 valine [lysosome]. (No12), encoded by CTSS.
- 7.6313e-07 prot_P07858 [cytosol] + pmet_HMR_5286 [lysosome] => 192 ADP [lysosome] + 10 alanine [lysosome] + 4 arginine [lysosome] + 3 asparagine [lysosome] + 9 aspartate [lysosome] + 8 cysteine [lysosome] + 11 glutamate [lysosome] + 4 glutamine [lysosome] + 13 glycine [lysosome] + 197 H+ [lysosome] + 3 histidine [lysosome] + 12 isoleucine [lysosome] + 28 leucine [lysosome] + 11 lysine [lysosome] + 4 methionine [lysosome] + 5 phenylalanine [lysosome] + 192 Pi [lysosome] + 19 proline [lysosome] + 20 serine [lysosome] + 10 threonine [lysosome] + 3 tryptophan [lysosome] + 4 tyrosine [lysosome] + 12 valine [lysosome]. (No13), encoded by CTSB.
- 6.6677e-06 prot_O14773 [cytosol] + pmet_HMR_5286 [lysosome] => 192 ADP [lysosome] + 10 alanine [lysosome] + 4 arginine [lysosome] + 3 asparagine [lysosome] + 9 aspartate [lysosome] + 8 cysteine [lysosome] + 11 glutamate [lysosome] + 4 glutamine [lysosome] + 13 glycine [lysosome] + 197 H+ [lysosome] + 3 histidine [lysosome] + 12 isoleucine [lysosome] + 28 leucine [lysosome] + 11 lysine [lysosome] + 4 methionine [lysosome] + 5 phenylalanine [lysosome] + 192 Pi [lysosome] + 19 proline [lysosome] + 20 serine [lysosome] + 10 threonine [lysosome] + 3 tryptophan [lysosome] + 4 tyrosine [lysosome] + 12 valine [lysosome]. (No14), encoded by TPP1.
- 7.6313e-07 prot_P56202 [cytosol] + pmet_HMR_5286 [lysosome] => 192 ADP [lysosome] + 10 alanine [lysosome] + 4 arginine [lysosome] + 3 asparagine [lysosome] + 9 aspartate [lysosome] + 8 cysteine [lysosome] + 11 glutamate [lysosome] + 4 glutamine [lysosome] + 13 glycine [lysosome] + 197 H+ [lysosome] + 3 histidine [lysosome] + 12 isoleucine [lysosome] + 28 leucine [lysosome] + 11 lysine [lysosome] + 4 methionine [lysosome] + 5 phenylalanine [lysosome] + 192 Pi [lysosome] + 19 proline [lysosome] + 20 serine [lysosome] + 10 threonine [lysosome] + 3 tryptophan [lysosome] + 4 tyrosine [lysosome] + 12 valine [lysosome]. (No15), encoded by CTSW.
- 9.5785e-05 prot_Q9UBX1 [cytosol] + pmet_HMR_5286 [lysosome] => 192 ADP [lysosome] + 10 alanine [lysosome] + 4 arginine [lysosome] + 3 asparagine [lysosome] + 9 aspartate [lysosome] + 8 cysteine [lysosome] + 11 glutamate [lysosome] + 4 glutamine [lysosome] + 13 glycine [lysosome] + 197 H+ [lysosome] + 3 histidine [lysosome] + 12 isoleucine [lysosome] + 28 leucine [lysosome] + 11 lysine [lysosome] + 4 methionine [lysosome] + 5 phenylalanine [lysosome] + 192 Pi [lysosome] + 19 proline [lysosome] + 20 serine [lysosome] + 10 threonine [lysosome] + 3 tryptophan [lysosome] + 4 tyrosine [lysosome] + 12 valine [lysosome]. (No16), encoded by CTSF.
- 7.716e-07 prot_P14091 [cytosol] + pmet_HMR_5286 [lysosome] => 192 ADP [lysosome] + 10 alanine [lysosome] + 4 arginine [lysosome] + 3 asparagine [lysosome] + 9 aspartate [lysosome] + 8 cysteine [lysosome] + 11 glutamate [lysosome] + 4 glutamine [lysosome] + 13 glycine [lysosome] + 197 H+ [lysosome] + 3 histidine [lysosome] + 12 isoleucine [lysosome] + 28 leucine [lysosome] + 11 lysine [lysosome] + 4 methionine [lysosome] + 5 phenylalanine [lysosome] + 192 Pi [lysosome] + 19 proline [lysosome] + 20 serine [lysosome] + 10 threonine [lysosome] + 3 tryptophan [lysosome] + 4 tyrosine [lysosome] + 12 valine [lysosome]. (No17), encoded by CTSE.
- 7.6313e-07 prot_P43234 [cytosol] + pmet_HMR_5286 [lysosome] => 192 ADP [lysosome] + 10 alanine [lysosome] + 4 arginine [lysosome] + 3 asparagine [lysosome] + 9 aspartate [lysosome] + 8 cysteine [lysosome] + 11 glutamate [lysosome] + 4 glutamine [lysosome] + 13 glycine [lysosome] + 197 H+ [lysosome] + 3 histidine [lysosome] + 12 isoleucine [lysosome] + 28 leucine [lysosome] + 11 lysine [lysosome] + 4 methionine [lysosome] + 5 phenylalanine [lysosome] + 192 Pi [lysosome] + 19 proline [lysosome] + 20 serine [lysosome] + 10 threonine [lysosome] + 3 tryptophan [lysosome] + 4 tyrosine [lysosome] + 12 valine [lysosome]. (No18), encoded by CTSO.
- apocytochrome-C + 324 ATP + 648 H2O => pmet_HMR_5287 in the lysosome. (arm), encoded by CTSA or CTSG or LGMN or CTSZ or CTSH or CTSC or CTSD or NAPSA or CTSL or CTSV or CTSK or CTSS or CTSB or TPP1 or CTSW or CTSF or CTSE or CTSO.
- 1.5632e-07 prot_P10619 [cytosol] + pmet_HMR_5287 [lysosome] => 324 ADP [lysosome] + 38 alanine [lysosome] + 23 arginine [lysosome] + 5 asparagine [lysosome] + 14 aspartate [lysosome] + 6 cysteine [lysosome] + 15 glutamate [lysosome] + 7 glutamine [lysosome] + 28 glycine [lysosome] + 316 H+ [lysosome] + 10 histidine [lysosome] + 6 isoleucine [lysosome] + 37 leucine [lysosome] + 14 lysine [lysosome] + 14 methionine [lysosome] + 10 phenylalanine [lysosome] + 324 Pi [lysosome] + 26 proline [lysosome] + 25 serine [lysosome] + 10 threonine [lysosome] + 3 tryptophan [lysosome] + 14 tyrosine [lysosome] + 20 valine [lysosome]. (No1), encoded by CTSA.
- 2.7778e-06 prot_P08311 [cytosol] + pmet_HMR_5287 [lysosome] => 324 ADP [lysosome] + 38 alanine [lysosome] + 23 arginine [lysosome] + 5 asparagine [lysosome] + 14 aspartate [lysosome] + 6 cysteine [lysosome] + 15 glutamate [lysosome] + 7 glutamine [lysosome] + 28 glycine [lysosome] + 316 H+ [lysosome] + 10 histidine [lysosome] + 6 isoleucine [lysosome] + 37 leucine [lysosome] + 14 lysine [lysosome] + 14 methionine [lysosome] + 10 phenylalanine [lysosome] + 324 Pi [lysosome] + 26 proline [lysosome] + 25 serine [lysosome] + 10 threonine [lysosome] + 3 tryptophan [lysosome] + 14 tyrosine [lysosome] + 20 valine [lysosome]. (No2), encoded by CTSG.
- 6.0386e-06 prot_Q99538 [cytosol] + pmet_HMR_5287 [lysosome] => 324 ADP [lysosome] + 38 alanine [lysosome] + 23 arginine [lysosome] + 5 asparagine [lysosome] + 14 aspartate [lysosome] + 6 cysteine [lysosome] + 15 glutamate [lysosome] + 7 glutamine [lysosome] + 28 glycine [lysosome] + 316 H+ [lysosome] + 10 histidine [lysosome] + 6 isoleucine [lysosome] + 37 leucine [lysosome] + 14 lysine [lysosome] + 14 methionine [lysosome] + 10 phenylalanine [lysosome] + 324 Pi [lysosome] + 26 proline [lysosome] + 25 serine [lysosome] + 10 threonine [lysosome] + 3 tryptophan [lysosome] + 14 tyrosine [lysosome] + 20 valine [lysosome]. (No3), encoded by LGMN.
- 4.5687e-05 prot_Q9UBR2 [cytosol] + pmet_HMR_5287 [lysosome] => 324 ADP [lysosome] + 38 alanine [lysosome] + 23 arginine [lysosome] + 5 asparagine [lysosome] + 14 aspartate [lysosome] + 6 cysteine [lysosome] + 15 glutamate [lysosome] + 7 glutamine [lysosome] + 28 glycine [lysosome] + 316 H+ [lysosome] + 10 histidine [lysosome] + 6 isoleucine [lysosome] + 37 leucine [lysosome] + 14 lysine [lysosome] + 14 methionine [lysosome] + 10 phenylalanine [lysosome] + 324 Pi [lysosome] + 26 proline [lysosome] + 25 serine [lysosome] + 10 threonine [lysosome] + 3 tryptophan [lysosome] + 14 tyrosine [lysosome] + 20 valine [lysosome]. (No4), encoded by CTSZ.
- 0.00010979 prot_P09668 [cytosol] + pmet_HMR_5287 [lysosome] => 324 ADP [lysosome] + 38 alanine [lysosome] + 23 arginine [lysosome] + 5 asparagine [lysosome] + 14 aspartate [lysosome] + 6 cysteine [lysosome] + 15 glutamate [lysosome] + 7 glutamine [lysosome] + 28 glycine [lysosome] + 316 H+ [lysosome] + 10 histidine [lysosome] + 6 isoleucine [lysosome] + 37 leucine [lysosome] + 14 lysine [lysosome] + 14 methionine [lysosome] + 10 phenylalanine [lysosome] + 324 Pi [lysosome] + 26 proline [lysosome] + 25 serine [lysosome] + 10 threonine [lysosome] + 3 tryptophan [lysosome] + 14 tyrosine [lysosome] + 20 valine [lysosome]. (No5), encoded by CTSH.
- 9.4805e-07 prot_P53634 [cytosol] + pmet_HMR_5287 [lysosome] => 324 ADP [lysosome] + 38 alanine [lysosome] + 23 arginine [lysosome] + 5 asparagine [lysosome] + 14 aspartate [lysosome] + 6 cysteine [lysosome] + 15 glutamate [lysosome] + 7 glutamine [lysosome] + 28 glycine [lysosome] + 316 H+ [lysosome] + 10 histidine [lysosome] + 6 isoleucine [lysosome] + 37 leucine [lysosome] + 14 lysine [lysosome] + 14 methionine [lysosome] + 10 phenylalanine [lysosome] + 324 Pi [lysosome] + 26 proline [lysosome] + 25 serine [lysosome] + 10 threonine [lysosome] + 3 tryptophan [lysosome] + 14 tyrosine [lysosome] + 20 valine [lysosome]. (No6), encoded by CTSC.
- 8.8464e-06 prot_P07339 [cytosol] + pmet_HMR_5287 [lysosome] => 324 ADP [lysosome] + 38 alanine [lysosome] + 23 arginine [lysosome] + 5 asparagine [lysosome] + 14 aspartate [lysosome] + 6 cysteine [lysosome] + 15 glutamate [lysosome] + 7 glutamine [lysosome] + 28 glycine [lysosome] + 316 H+ [lysosome] + 10 histidine [lysosome] + 6 isoleucine [lysosome] + 37 leucine [lysosome] + 14 lysine [lysosome] + 14 methionine [lysosome] + 10 phenylalanine [lysosome] + 324 Pi [lysosome] + 26 proline [lysosome] + 25 serine [lysosome] + 10 threonine [lysosome] + 3 tryptophan [lysosome] + 14 tyrosine [lysosome] + 20 valine [lysosome]. (No7), encoded by CTSD.

Subsystem: Protein degradation